Organism: Petunia axillaris
Source: MapMan bin assignment (PLAZA 5.0)

Genes assigned to this bin (2):
- Peaxi162Scf00089g00635
- Peaxi162Scf01838g00019

MapMan bin: RNA processing > pre-mRNA splicing > U2-type-intron-specific major spliceosome > U5 small nuclear ribonucleoprotein particle (snRNP) > protein factor (PRPF8/SUS2)
Identifier: 16.2.1.4.4
Parent bin: RNA processing > pre-mRNA splicing > U2-type-intron-specific major spliceosome > U5 small nuclear ribonucleoprotein particle (snRNP)
